Spermidine biosynthesis in Mesobaculum littorinae

Class: Amine and polyamine biosynthesis. Proteins placed by automatic annotation (unreviewed entries).

Sub-pathway: spermidine from putrescine
Step 1 of 1: spermidine synthase (EC 2.5.1.16). Genes: speE (EKE94_02415, A0A438ALY8)
  S-adenosyl 3-(methylsulfanyl)propylamine + putrescine = S-methyl-5'-thioadenosine + spermidine + H(+) [RHEA:12721]
